RNA processing > RNA modification > thiolation > CTU1-URM1 pathway > CTU1-CTU2 tRNA thiouridylase complex > component CTU2
Durio zibethinus, MapMan bin assignment (PLAZA 5.0)

Identifier: 16.5.5.1.4.2
Parent bin: RNA processing > RNA modification > thiolation > CTU1-URM1 pathway > CTU1-CTU2 tRNA thiouridylase complex

Genes assigned to this bin (1):
- Duzib093G2041
